Organism: Asparagus officinalis
Source: MapMan bin assignment (PLAZA 5.0)

Genes assigned to this bin (1):
- evm.TU.AsparagusV1_07.3569.V1.1

MapMan bin: RNA processing > pre-mRNA splicing > U2-type-intron-specific major spliceosome > U4/U6 U5 small nuclear ribonucleoprotein particle (snRNP) > protein factor (PRPF3)
Identifier: 16.2.1.5.3
Parent bin: RNA processing > pre-mRNA splicing > U2-type-intron-specific major spliceosome > U4/U6 U5 small nuclear ribonucleoprotein particle (snRNP)
